Organism: Actinidia chinensis
Source: MapMan bin assignment (PLAZA 5.0)

Genes assigned to this bin (4):
Actinidia39634 Actinidia30245 Actinidia31829 Actinidia03128

MapMan bin: Protein homeostasis > protein quality control > Hsp60 chaperone system > Hsp60-co-chaperone (Hsp20)
Identifier: 19.1.7.2
Parent bin: Protein homeostasis > protein quality control > Hsp60 chaperone system
